# Chlorocyclohexane and chlorobenzene degradation - Pseudoduganella lutea
KEGG pathway plue00361
Organism: Pseudoduganella lutea (Prokaryotes > Bacteria > Betaproteobacteria > Pseudoduganella)
The steps and any description are KEGG's general ones. This genome's genes are matched to them by orthology.
Only part of this genome's gene assignments is listed here.
Class: Metabolism > Xenobiotics biodegradation and metabolism

Reactions
Chloroacetic acid => Glycolate. Chloroacetic acid + H2O <=> Glycolate + Hydrochloric acid (R05287, EC 3.8.1.2). Catalysed by 2-haloacid dehalogenase: EWM63_04120.
4-Chlorocatechol => 3-Chloro-cis,cis-muconate. 4-Chlorocatechol + Oxygen <=> 3-Chloro-cis,cis-muconate (R04258, EC 1.13.11.1). Catalysed by catechol 1,2-dioxygenase: catA (EWM63_01290).
3-Chloro-cis,cis-muconate => Protoanemonin. 3-Chloro-cis,cis-muconate <=> Protoanemonin + Hydrochloric acid + CO2 (R05390, EC 5.5.1.1). Catalysed by muconate cycloisomerase: EWM63_01280.
Tetrachlorocatechol => Tetrachloro-cis,cis-muconate. Tetrachlorocatechol + Oxygen <=> Tetrachloro-cis,cis-muconate (R09134, EC 1.13.11.1). Catalysed by catechol 1,2-dioxygenase: catA.
